Organism: Amaranthus hypochondriacus
Source: AhypochondriacusCyc enzyme list, placed on PMN pathways by enzyme name (computationally predicted pathway/genome database)

Reaction steps:
1. prenyl diphosphate <=> 3-methylbut-3-en-1-yl diphosphate (EC 5.3.3.2)
   enzyme: isopentenyl-diphosphate Delta-isomerase, encoded by AH014608, AH011149, AH010032, AH007449
2. prenyl diphosphate + 3-methylbut-3-en-1-yl diphosphate => geranyl diphosphate + diphosphate (EC 2.5.1.1)
   enzyme: geranyl diphosphate synthase, encoded by AH013252, AH014856, AH016884, AH009784, AH002543
3. geranyl diphosphate + 3-methylbut-3-en-1-yl diphosphate => (2E,6E)-farnesyl diphosphate + diphosphate (EC 2.5.1.10)
   enzyme: farnesyl diphosphate synthase, encoded by AH013252, AH014856, AH009784, AH007599
   follows step 1
4. (2E,6E)-farnesyl diphosphate + 3-methylbut-3-en-1-yl diphosphate => geranylgeranyl diphosphate + diphosphate (EC 2.5.1.29)
   enzyme: geranylgeranyl diphosphate synthase, encoded by AH002315, AH005627, AH007965, AH003996
5. H+ + pyruvate + D-glyceraldehyde 3-phosphate => 1-deoxy-D-xylulose 5-phosphate + CO2 (EC 2.2.1.7)
   enzyme: 1-deoxy-D-xylulose-5-phosphate synthase, encoded by AH019230, AH005646, AH007039
6. 1-deoxy-D-xylulose 5-phosphate + NADPH + H+ => 2-C-methyl-D-erythritol 4-phosphate + NADP+ (EC 1.1.1.267)
   enzyme: 1-deoxy-D-xylulose 5-phosphate reductoisomerase, encoded by AH017980, AH005646
7. H+ + 2-C-methyl-D-erythritol 4-phosphate + CTP => 4-(cytidine 5'-diphospho)-2-C-methyl-D-erythritol + diphosphate (EC 2.7.7.60)
   enzyme: 2-C-methyl-D-erythritol 4-phosphate cytidylyltransferase, encoded by AH004228
8. 4-(cytidine 5'-diphospho)-2-C-methyl-D-erythritol + ATP => H+ + 2-phospho-4-(cytidine 5'-diphospho)-2-C-methyl-D-erythritol + ADP (EC 2.7.1.148)
   enzyme: 4-(cytidine 5'-diphospho)-2-C-methyl-D-erythritol kinase, encoded by AH004850
9. 2-phospho-4-(cytidine 5'-diphospho)-2-C-methyl-D-erythritol => 2-C-methyl-D-erythritol-2,4-cyclodiphosphate + CMP (EC 4.6.1.12)
   enzyme: 2-C-methyl-D-erythritol 2,4-cyclodiphosphate synthase, encoded by AH018010, AH011280
10. 2-C-methyl-D-erythritol-2,4-cyclodiphosphate + a reduced flavodoxin => (E)-4-hydroxy-3-methylbut-2-en-1-yl diphosphate + an oxidized flavodoxin + H2O + H+ (EC 1.17.7.3)
   no enzyme is linked to this step in the database
11. (E)-4-hydroxy-3-methylbut-2-en-1-yl diphosphate + 2 reduced ferredoxin [iron-sulfur] cluster + 2 H+ => 3-methylbut-3-en-1-yl diphosphate + 2 oxidized ferredoxin [iron-sulfur] cluster + H2O (EC 1.17.7.4)
   enzyme: isopentenyl-diphosphate:NAD(P)+ oxidoreductase, encoded by AH001848
12. (E)-4-hydroxy-3-methylbut-2-en-1-yl diphosphate + 2 reduced ferredoxin [iron-sulfur] cluster + 2 H+ => prenyl diphosphate + 2 oxidized ferredoxin [iron-sulfur] cluster + H2O (EC 1.17.7.4)
   enzyme: dimethylallyl-diphosphate:NAD(P)+ oxidoreductase, encoded by AH001848
   follows step 10

Genes (23): AH014608, AH011149, AH010032, AH007449, AH013252, AH014856, AH016884, AH009784, AH002543, AH007599, AH002315, AH005627, AH007965, AH003996, AH019230, AH005646, AH007039, AH017980, AH004228, AH004850, AH018010, AH011280, AH001848

Pathway name: superpathway of geranylgeranyl diphosphate biosynthesis II (via MEP)

Identifier: PWY-5121
Synonyms: GGPP biosynthesis II (plastidic)
Pathway class: Diterpenoid Biosynthesis; Geranylgeranyl Diphosphate Biosynthesis
Sub-pathways: geranylgeranyl diphosphate biosynthesis; trans, trans-farnesyl diphosphate biosynthesis; methylerythritol phosphate pathway I
Evidence in the reference record: computational

Summary (from the reference record of this pathway):
Geranylgeranyl diphosphate (also known as geranylgeranyl pyrophosphate, or GGPP) is a crucial compound involved in the biosynthesis of a number of classes of metabolites and geranylgeranyl diphosphate is also used in posttranslational modifications of proteins (geranylgeranylation) which is important for membrane adhesion as well as the function of some proteins [PMID 11500541, 16183844]. In Arabidopsis, GGPP can be made in the cytosol, via mevalonate (shown in superpathway of geranylgeranyldiphosphate biosynthesis I (via mevalonate)) or in the plastid, via MEP, (depicted in this pathway). The GGPP made in these different locations has different fates. In plants, cytosolic GGPP is mainly used in the geranylgeranylation of proteins [PMID 12427975]. The GGPP synthesized in the plastids is an intermediate in the biosynthesis of essentail compounds such as chlorophylls, carotenoids, tocopherols, plastoquinones, and gibberellins [PMID 12427975], as well as a variety of secondary metabolites. GGPP may be synthesized from (2E,6E)-farnesyl diphosphate either by dedicated enzymes, such as the farnesyltranstransferase of Saccharomyces cerevisiae S288C, or by the action of polyprenyl transferases such as the solanesyl diphosphate synthase from Rhodobacter capsulatus or octaprenyl diphosphate synthase from Escherichia coli K12. It should be noted that the building blocks for (2E,6E)-farnesyl diphosphate are synthesized in different organisms by different pathways. While most eukaryotes and some bacteria use the mevalonate pathway I, most bacteria, as well as green algae utilize the methylerythritol phosphate pathway I (as described in the two superpathways superpathway of geranylgeranyldiphosphate biosynthesis I (via mevalonate) and superpathway of geranylgeranyl diphosphate biosynthesis II (via MEP)).
